# Peroxisome - Thiomicrolovo sulfuroxydans
KEGG pathway tsul04146
Organism: Thiomicrolovo sulfuroxydans (Prokaryotes > Bacteria > Campylobacterota > Thiomicrolovo)
Projected from a reference pathway through KEGG orthologs, so not all of it need apply to this organism.
Only part of this genome's gene assignments is listed here.
Class: Cellular Processes > Transport and catabolism

[Genes]
* LOH54_06745: NADP-dependent isocitrate dehydrogenase [K00031; EC 1.1.1.42]
* LOH54_00415: phytanoyl-CoA dioxygenase family protein [K00477; EC 1.14.11.18]
* LOH54_12865: AMP-binding protein [K01897; EC 6.2.1.3]
* LOH54_07720: superoxide dismutase [K04564; EC 1.15.1.1]
* LOH54_08590: superoxide dismutase [K04564; EC 1.15.1.1]
